SLC3A2/4F2hc Y+L amino acid transporter 1

Organism: Caenorhabditis elegans

Subunits:
Amino Acid Transporter (aat-1, UniProt Q19834)
Amino acid Transporter GlycoProtein subunit (atgp-1, UniProt Q9XVU3)

Transport:
L-Amino acid: Cytosol => Extracellular Space; Sodium: Cytosol => Extracellular Space; transporter in Cell Membrane